Cellulose degradation in Monilinia vaccinii-corymbosi

Class: Glycan metabolism. Proteins placed by automatic annotation (unreviewed entries).

Other members. Genes: DSL72_000440 (A0A8A3P1L5), DSL72_000215 (A0A8A3PA85), DSL72_002526 (A0A8A3PCY9), DSL72_008571 (A0A8A3PR42)
